Exosc1
Organism: Mus musculus (translated from human by orthology)
Identifier: Q9DAA6
Protein name: Exosome complex component CSL4

Regulation collected from pathway and interaction resources:
Binding partners, no direction known: Exosc10 [HINT, IntAct; PMID 11812149, 21255825, 25043052, 26496610, 33961781]; Exosc4 [HINT, HPRD, IntAct, Lit-BM-17, SPIKE; PMID 11719186, 12419256, 12788944, 20531386, 25043052, 26496610, 33961781, 15231747, 16189514]; Exosc5 [HINT, HPRD, HuRI, IntAct, Lit-BM-17, SPIKE; PMID 11812149, 12419256, 17174896, 25043052, 26496610, 29906447, 30217970, 33961781, 34133714, 15231747, 19060904, 25416956, 27107012, 31515488, 32296183, 16189514]; Exosc6 [HINT, Lit-BM-17; PMID 12419256, 17174896, 25043052, 26496610, 29906447, 30047866, 33961781, 15231747]; Exosc7 [HINT, HPRD, IntAct, Lit-BM-17, SPIKE; PMID 11719186, 11812149, 12419256, 12788944, 25043052, 26496610, 33961781, 26186194, 16189514]; Exosc8 [HINT, HuRI, IntAct, Lit-BM-17, SPIKE; PMID 17174896, 25043052, 26496610, 29906447, 33961781, 34133714, 15231747, 32296183, 26186194, 17145710]; Exosc9 [HINT, HPRD; PMID 11719186, 12419256, 12788944, 25043052, 26496610, 33961781]; Nup160 [HPRD, SPIKE; PMID 15231747, 17145710]; Rel [HuRI, IntAct; PMID 25416956, 31515488]; Upf2 [HPRD, SPIKE; PMID 15231747]